Pathway: Tryptophan metabolism - Cutibacterium equinum
KEGG pathway cequ00380
Organism: Cutibacterium equinum (Prokaryotes > Bacteria > Actinomycetota > Cutibacterium)
Projected from a reference pathway through KEGG orthologs, so not all of it need apply to this organism.
Class: Metabolism > Amino acid metabolism

## Reactions
- 3-Hydroxyanthranilate => Cinnavalininate. 2 3-Hydroxyanthranilate + 4 Oxygen <=> Cinnavalininate + 2 Superoxide + 2 Hydrogen peroxide + 2 H+ (R02670, EC 1.11.1.6). Catalysed by catalase: O6R08_00290.
- (Indol-3-yl)acetamide => Indole-3-acetate. (Indol-3-yl)acetamide + H2O <=> Indole-3-acetate + Ammonia (R03096, EC 3.5.1.4). Catalysed by amidase: O6R08_09425.
- 3-Hydroxykynurenamine => 4,8-Dihydroxyquinoline. 3-Hydroxykynurenamine + Oxygen <=> 4,8-Dihydroxyquinoline + Ammonia + Hydrogen peroxide (R04907, EC 1.4.3.4). Catalysed by monoamine oxidase: O6R08_01140.
- 2-Oxoadipate => Glutaryl-CoA. 2-Oxoadipate + CoA + NAD+ <=> Glutaryl-CoA + CO2 + NADH + H+ (R01933, EC 1.2.1.-). Catalysed by dihydrolipoyl dehydrogenase: lpdA (O6R08_05500).
- 5-Hydroxykynurenamine => 4,6-Dihydroxyquinoline. 5-Hydroxykynurenamine + H2O + Oxygen <=> 4,6-Dihydroxyquinoline + Ammonia + Hydrogen peroxide + H2O (R04908, EC 1.4.3.4). Catalysed by monoamine oxidase: O6R08_01140.
- Serotonin => 5-Hydroxyindoleacetaldehyde. Serotonin + H2O + Oxygen <=> 5-Hydroxyindoleacetaldehyde + Ammonia + Hydrogen peroxide (R02908, EC 1.4.3.4). Catalysed by monoamine oxidase: O6R08_01140.
- Tryptamine => Indole-3-acetaldehyde. Tryptamine + H2O + Oxygen <=> Indole-3-acetaldehyde + Ammonia + Hydrogen peroxide (R02173, EC 1.4.3.4). Catalysed by monoamine oxidase: O6R08_01140.
